Lipid metabolism > glycerolipid metabolism > phosphatidylethanolamine biosynthesis > mitochondrial phosphatidylserine decarboxylation pathway > phosphatidylserine-transfer-dependent route > UPS2-Mdm35 phospholipid transfer complex > component UPS2
Glycine max, MapMan bin assignment (MapMan store resource 533)

Identifier: 5.2.4.3.1.1.1
Parent bin: Lipid metabolism > glycerolipid metabolism > phosphatidylethanolamine biosynthesis > mitochondrial phosphatidylserine decarboxylation pathway > phosphatidylserine-transfer-dependent route > UPS2-Mdm35 phospholipid transfer complex

Genes assigned to this bin (1):
- LOC100305538 (protein slowmo homolog)
